A KEGG organism pathway
Organism: Ceratina calcarata (carpenter bee) (Eukaryotes > Animals > Insects > Hymenoptera)
Derived from the reference map by orthology, which does not show that the pathway is active here.

## Reactions
Dolichyl phosphate D-mannose + [Protein]-L-serine => (Man)1 (Ser/Thr)1. Dolichyl phosphate D-mannose + [Protein]-L-serine <=> Dolichyl phosphate + G13027 (R07620, EC 2.4.1.109). Catalysed by dolichyl-phosphate-mannose-protein mannosyltransferase: twisted (108623682), rt (108631746).
(GalNAc)1 (GlcNAc)1 (Man)1 (Rib-ol)1 (P)2 (Ser/Thr)1 => (GalNAc)1 (GlcNAc)1 (Man)1 (Rib-ol)2 (P)3 (Ser/Thr)1. G13093 + CDP-ribitol <=> G13094 + CMP (R12295, EC 2.7.8.-). Catalysed by fukutin-related protein: 108624561.
(GalNAc)1 (GlcNAc)1 (Man)1 (Rib-ol)2 (Xyl)1 (P)3 (Ser/Thr)1 => (GalNAc)1 (GlcA)1 (GlcNAc)1 (Man)1 (Rib-ol)2 (Xyl)1 (P)3 (Ser/Thr)1. G13095 + UDP-D-glucuronate <=> G13096 + UDP (R12296, EC 2.4.1.-). Catalysed by beta-1,4-glucuronyltransferase 1: 108621949, 108623927.
(GalNAc)1 (GlcA)1 (GlcNAc)1 (Man)1 (Rib-ol)2 (Xyl)1 (P)3 (Ser/Thr)1 => (GalNAc)1 (GlcA)1 (GlcNAc)1 (Man)1 (Rib-ol)2 (Xyl)2 (P)3 (Ser/Thr)1. G13096 + UDP-D-xylose <=> G13097 + UDP (R12297, EC 2.4.2.-). Catalysed by glycosyltransferase-like protein LARGE: 108624117.
(GalNAc)1 (GlcA)1 (GlcNAc)1 (Man)1 (Rib-ol)2 (Xyl)2 (P)3 (Ser/Thr)1 => (GalNAc)1 (GlcA)2 (GlcNAc)1 (Man)1 (Rib-ol)2 (Xyl)2 (P)3 (Ser/Thr)1. G13097 + UDP-D-glucuronate <=> G13098 + UDP (R12298, EC 2.4.1.-). Catalysed by glycosyltransferase-like protein LARGE: 108624117.

This pathway is Mannose type O-glycan biosynthesis - Ceratina calcarata (carpenter bee).
KEGG pathway ccal00515
Class: Metabolism > Glycan biosynthesis and metabolism
